Organism: Triticum aestivum
Source: MapMan bin assignment (PLAZA 5.0)

Genes assigned to this bin (57):
- LOC123039788 (purine permease 3)
- LOC123042035 (probable purine permease 11)
- LOC123042036 (probable purine permease 11)
- LOC123042037 (probable purine permease 11)
- LOC123046670 (probable purine permease 11)
- LOC123049991 (probable purine permease 11)
- LOC123049994 (probable purine permease 11)
- LOC123054536 (probable purine permease 11)
- LOC123054537 (probable purine permease 11)
- LOC123058502 (probable purine permease 4)
- LOC123065592 (probable purine permease 4)
- LOC123074689 (probable purine permease 4)
- LOC123083083 (purine permease 3)
- LOC123083084 (purine permease 3-like)
- LOC123083085 (purine permease 3-like)
- LOC123083086 (purine permease 3-like)
- LOC123089301 (purine permease 3-like)
- LOC123089302 (purine permease 3-like)
- LOC123089305 (purine permease 3-like)
- LOC123089306 (purine permease 3)
- LOC123098369 (probable purine permease 4)
- LOC123098380 (probable purine permease 4)
- LOC123098389 (probable purine permease 4)
- LOC123100369 (purine permease 3-like)
- LOC123100370 (purine permease 3-like)
- LOC123100372 (purine permease 3)
- LOC123104035 (purine permease 3)
- LOC123104036 (purine permease 3)
- LOC123104790 (probable purine permease 5)
- LOC123105350 (purine permease 3)
- LOC123107182 (purine permease 3-like)
- LOC123107906 (probable purine permease 11)
- LOC123112265 (purine permease 1)
- LOC123112266 (purine permease 3)
- LOC123113074 (probable purine permease 5)
- LOC123113615 (purine permease 3)
- LOC123116307 (purine permease 3-like)
- LOC123121783 (purine permease 3)
- LOC123121784 (purine permease 3)
- LOC123124935 (purine permease 3)
- LOC123125424 (probable purine permease 5)
- LOC123125699 (purine permease 3)
- LOC123128037 (probable purine permease 11)
- LOC123137816 (probable purine permease 11)
- LOC123145131 (probable purine permease 11)
- LOC123176058 (probable purine permease 4)
- LOC123176070 (probable purine permease 4)
- LOC123176080 (probable purine permease 4)
- LOC123181034 (probable purine permease 4)
- LOC123181043 (probable purine permease 4)
- LOC123181050 (probable purine permease 4)
- LOC123186051 (probable purine permease 11)
- LOC123186052 (probable purine permease 11)
- LOC123190384 (probable purine permease 11)
- LOC123190389 (probable purine permease 11)
- TraesCS4B03G0795400
- TraesCS5B03G0635800

MapMan bin: Solute transport > carrier-mediated transport > DMT superfamily > organic cation transporter (PUP)
Identifier: 24.2.1.6
Parent bin: Solute transport > carrier-mediated transport > DMT superfamily
